One subsystem of 16bestgem Scytosiphon promiscuus MALE, a genome-scale metabolic model of Scytosiphon promiscuus: 12 reactions and 48 genes.

reaction | equation | compartment | EC | gene rule | PMID
1,6-Diphosphofructose aldolase | β-D-fructofuranose 1,6-bisphosphate <=> D-glyceraldehyde 3-phosphate + glycerone phosphate | cytosol | - | (S_promiscuus_M_contig56_15638_1 and S_promiscuus_M_contig56_15637_1) or (S_promiscuus_M_contig11_1594_1) or (S_promiscuus_M_contig48_14054_1) or (S_promiscuus_M_contig6_15980_1) or (S_promiscuus_M_contig2_5274_1) or (S_promiscuus_M_contig7_17065_1) or (S_promiscuus_M_contig4_12542_1) or (S_promiscuus_M_contig16_3410_1) or (S_promiscuus_M_contig9_18998_1) or (S_promiscuus_M_contig56_15638_1) or (S_promiscuus_M_contig56_15637_1) or (S_promiscuus_M_contig4_12542_1 and S_promiscuus_M_contig9_18998_1) or (S_promiscuus_M_contig44_13467_1) or (S_promiscuus_M_contig11_1518_1) | -
Sedoheptulose 1,7-bisphosphate D-glyceraldehyde-3-phosphate-lyase | D-sedoheptulose 1,7-bisphosphate <=> glycerone phosphate + D-erythrose 4-phosphate | cytosol | - | (S_promiscuus_M_contig48_14054_1) or (S_promiscuus_M_contig7_17065_1) or (S_promiscuus_M_contig56_15638_1 and S_promiscuus_M_contig56_15637_1) or (S_promiscuus_M_contig11_1594_1) or (S_promiscuus_M_contig2_5274_1) or (S_promiscuus_M_contig4_12542_1) or (S_promiscuus_M_contig6_15980_1) or (S_promiscuus_M_contig16_3410_1) or (S_promiscuus_M_contig9_18998_1) or (S_promiscuus_M_contig56_15638_1) or (S_promiscuus_M_contig4_12542_1 and S_promiscuus_M_contig9_18998_1) or (S_promiscuus_M_contig44_13467_1) or (S_promiscuus_M_contig56_15637_1) or (S_promiscuus_M_contig11_1518_1) | -
D-Glyceraldehyde-3-phosphate ketol-isomerase | D-glyceraldehyde 3-phosphate <=> glycerone phosphate | cytosol | - | (S_promiscuus_M_contig22_6542_1) or (S_promiscuus_M_contig65_16864_1) or (S_promiscuus_M_contig31_9842_1) or (S_promiscuus_M_contig22_6421_1) | -
D-Fructose 6-phosphate:D-glyceraldehyde-3-phosphate glycolaldehyde transferase | D-erythrose 4-phosphate + D-xylulose 5-phosphate <=> β-D-fructofuranose 6-phosphate + D-glyceraldehyde 3-phosphate | cytosol | - | (S_promiscuus_M_contig8_18413_1) or (S_promiscuus_M_contig11_1393_1) or (S_promiscuus_M_contig2_5094_1) or (S_promiscuus_M_contig11_1412_1) or (S_promiscuus_M_contig25_7372_1) | -
Sedoheptulose-7-phosphate:D-glyceraldehyde-3-phosphate | D-sedoheptulose 7-phosphate + D-glyceraldehyde 3-phosphate <=> D-ribose 5-phosphate + D-xylulose 5-phosphate | cytosol | - | (S_promiscuus_M_contig11_1412_1) or (S_promiscuus_M_contig11_1393_1) or (S_promiscuus_M_contig2_5094_1) or (S_promiscuus_M_contig8_18413_1) or (S_promiscuus_M_contig25_7372_1) | -
D-Ribose-5-phosphate ketol-isomerase | D-ribose 5-phosphate <=> D-ribulose 5-phosphate | cytosol | - | (S_promiscuus_M_contig22_6301_1) or (S_promiscuus_M_contig5_14817_1) or (S_promiscuus_M_contig3_9276_1) | -
ATP:D-ribulose-5-phosphate 1-phosphotransferase | D-ribulose 5-phosphate + ATP <=> H+ + D-ribulose-1,5-bisphosphate + ADP | cytosol | - | S_promiscuus_M_contig13_2265_1 | -
D-Ribulose 1,5-bisphosphate carboxy-lyase (dimerizing) | D-ribulose-1,5-bisphosphate + CO2 + H2O => 2 3-phospho-D-glycerate + 2 H+ | cytosol | - | (S_promiscuus_M_contig4_12523_1) or (S_promiscuus_M_contig3_8869_1) or (S_promiscuus_M_contig42_13218_1) | -
ATP:3-phospho-D-glycerate 1-phosphotransferase | 3-phospho-D-glycerate + ATP <=> 3-phospho-D-glyceroyl phosphate + ADP | cytosol | - | (S_promiscuus_M_contig2_5305_1) or (S_promiscuus_M_contig4_12654_1) or (S_promiscuus_M_contig19_4571_1) or (S_promiscuus_M_contig36_11152_1) or (S_promiscuus_M_contig19_4481_1) or (S_promiscuus_M_contig34_10779_1) or (S_promiscuus_M_contig22_6421_1) or (S_promiscuus_M_contig23_6772_1) or (S_promiscuus_M_contig19_4571_1 and S_promiscuus_M_contig36_11152_1) or (S_promiscuus_M_contig5_14564_1 and S_promiscuus_M_contig22_6421_1 and S_promiscuus_M_contig5_14565_1) | -
D-Ribulose-5-phosphate 3-epimerase | D-ribulose 5-phosphate <=> D-xylulose 5-phosphate | cytosol | - | (S_promiscuus_M_contig13_2267_1) or (S_promiscuus_M_contig24_7164_1) or (S_promiscuus_M_contig3_8909_1) or (S_promiscuus_M_contig24_7164_1 and S_promiscuus_M_contig13_2267_1) | -
fructose 1,6-bisphosphate 1-phosphatase | β-D-fructofuranose 1,6-bisphosphate + H2O => β-D-fructofuranose 6-phosphate + phosphate | cytosol | - | (S_promiscuus_M_contig16_3746_1) or (S_promiscuus_M_contig6_16191_1) or (S_promiscuus_M_contig6_16606_1) or (S_promiscuus_M_contig32_10339_1) or (S_promiscuus_M_contig6_16191_1 and S_promiscuus_M_contig5_14625_1) or (S_promiscuus_M_contig4_12152_1) or (S_promiscuus_M_contig5_14625_1) or (S_promiscuus_M_contig37_11357_1) or (S_promiscuus_M_contig3_9182_1) | -
Sedoheptulose 1,7-bisphosphate 1-phosphohydrolase | H2O + D-sedoheptulose 1,7-bisphosphate => D-sedoheptulose 7-phosphate + phosphate | cytosol | - | (S_promiscuus_M_contig37_11357_1) or (S_promiscuus_M_contig32_10339_1) or (S_promiscuus_M_contig37_11357_1 and S_promiscuus_M_contig32_10339_1) | -

Subsystem: Calvin-Benson-Bassham cycle